Mapre2
Organism: Mus musculus (translated from human by orthology)
Identifier: Q8R001
Protein name: Microtubule-associated protein RP/EB family member 2

Regulation collected from pathway and interaction resources:
1. Aurkb (Aurora kinase B) activates Mapre2 [SIGNOR; PMID 27030108]
2. Csnk2a1 (Casein kinase II subunit alpha) acts on Mapre2 [PhosphoSite, iPTMnet; PMID 23844040]
3. Ar (Androgen receptor) regulates transcription of Mapre2 [HTRIdb; PMID 20610535]
4. Foxp3 (Forkhead box protein P3) regulates transcription of Mapre2 [HTRIdb; PMID 20554955]
5. Phosphorylation at Ser222 by Cdkl5 [PhosphoSite]
6. Binding partners, no direction known: Apc [BioGRID, HINT, Lit-BM-17; PMID 11470413, 7606712]; Crtac1 [HINT, HuRI, IntAct; PMID 33961781, 25416956, 31515488, 32296183]; Gas2l2 [HINT, HuRI, IntAct; PMID 33961781, 32296183]; Lmo2 [HINT, HPRD, HuRI, IntAct, SPIKE; PMID 33961781, 16189514, 25416956, 31515488, 32296183]; Mapre1 [HINT, HuRI, IntAct; PMID 30217970, 33961781, 35271311, 25416956, 32296183]; Mapre2 [HPRD, HuRI, IntAct; PMID 16189514, 25416956, 32296183]; Mapre3 [HINT, HPRD, HuRI, IntAct, SPIKE; PMID 30217970, 33961781, 16189514, 31515488, 32296183]; Nif3l1 [HPRD, SPIKE; PMID 16189514, 16713569]; Rbm6 [HINT, HuRI; PMID 30217970]; Traf1 [HuRI, IntAct; PMID 25416956, 27107012, 31515488, 32296183]; Traip [HuRI, IntAct; PMID 25416956, 31515488, 32296183]; Txn2 [HuRI, IntAct; PMID 25416956, 32296183]